A KEGG organism pathway
Organism: Corynebacterium propinquum (Prokaryotes > Bacteria > Actinomycetota > Corynebacterium)
Genes are placed on KEGG's reference pathway by orthology. The organism may not use every step.

[Reaction sequence 1]
1) Pimeloyl-[acyl-carrier protein] => 8-Amino-7-oxononanoate. Pimeloyl-[acyl-carrier protein] + L-Alanine <=> 8-Amino-7-oxononanoate + Acyl-carrier protein + CO2 (R10124, EC 2.3.1.47). Catalysed by 8-amino-7-oxononanoate synthase: I6I69_10260.
2) New starting compound: Pimeloyl-CoA => 8-Amino-7-oxononanoate. Pimeloyl-CoA + L-Alanine <=> 8-Amino-7-oxononanoate + CoA + CO2 (R03210, EC 2.3.1.47). Catalysed by 8-amino-7-oxononanoate synthase: I6I69_10260.
3) 8-Amino-7-oxononanoate => 7,8-Diaminononanoate. S-Adenosyl-L-methionine + 8-Amino-7-oxononanoate <=> S-Adenosyl-4-methylthio-2-oxobutanoate + 7,8-Diaminononanoate (R03231, EC 2.6.1.62). Catalysed by adenosylmethionine---8-amino-7-oxononanoate aminotransferase: I6I69_07960.
4) 7,8-Diaminononanoate => Dethiobiotin. ATP + 7,8-Diaminononanoate + CO2 <=> ADP + Orthophosphate + Dethiobiotin (R03182, EC 6.3.3.3). Catalysed by dethiobiotin synthetase: I6I69_07965.
5) Dethiobiotin => Biotin. Dethiobiotin + Sulfur donor + 2 S-Adenosyl-L-methionine + 2 e- + 2 H+ <=> Biotin + 2 L-Methionine + 2 5'-Deoxyadenosine (R01078, EC 2.8.1.6). Catalysed by biotin synthase: bioB (I6I69_05945).

[Further reactions]
3-Ketoglutaryl-[acp] methyl ester => 3-Hydroxyglutaryl-[acp] methyl ester. 3-Ketoglutaryl-[acp] methyl ester + NADPH + H+ <=> 3-Hydroxyglutaryl-[acp] methyl ester + NADP+ (R10116, EC 1.1.1.100). Catalysed by 3-oxoacyl-[acyl-carrier protein] reductase: I6I69_06660.
3-Ketopimeloyl-[acp] methyl ester => 3-Hydroxypimeloyl-[acp] methyl ester. 3-Ketopimeloyl-[acp] methyl ester + NADPH + H+ <=> 3-Hydroxypimeloyl-[acp] methyl ester + NADP+ (R10120, EC 1.1.1.100). Catalysed by 3-oxoacyl-[acyl-carrier protein] reductase: I6I69_06660.
Pimelate => Pimeloyl-CoA. ATP + Pimelate + CoA <=> AMP + Diphosphate + Pimeloyl-CoA (R03209, EC 6.2.1.14). Catalysed by 6-carboxyhexanoate--CoA ligase: I6I69_10265.
8-Amino-7-(carboxyamino)nonanoate => Dethiobiotin. 8-Amino-7-(carboxyamino)nonanoate + ATP <=> Dethiobiotin + ADP + Orthophosphate (R12934, EC 6.3.3.3). Catalysed by dethiobiotin synthetase: I6I69_07965.
Biotin => Biotinyl-5'-AMP. ATP + Biotin <=> Diphosphate + Biotinyl-5'-AMP (R01074, EC 6.3.4.15). Catalysed by BirA family transcriptional regulator, biotin operon repressor / biotin---[acetyl-CoA-carboxylase] ligase: I6I69_02675.
Biotinyl-5'-AMP => Holo-[carboxylase]. Biotinyl-5'-AMP + Apo-[carboxylase] <=> AMP + Holo-[carboxylase] (R05145, EC 6.3.4.15). Catalysed by BirA family transcriptional regulator, biotin operon repressor / biotin---[acetyl-CoA-carboxylase] ligase: I6I69_02675.

The pathway described above: Biotin metabolism - Corynebacterium propinquum
KEGG pathway cprp00780
Class: Metabolism > Metabolism of cofactors and vitamins

[Modules complete in this genome]
Biotin biosynthesis, pimeloyl-ACP/CoA => biotin (M00123)
Biotin biosynthesis, BioW pathway, pimelate => pimeloyl-CoA => biotin (M00577)
